# C5-Branched dibasic acid metabolism - Sediminibacillus dalangtanensis
KEGG pathway sedd00660
Organism: Sediminibacillus dalangtanensis (Prokaryotes > Bacteria > Bacilli > Sediminibacillus)
The steps and any description are KEGG's general ones. This genome's genes are matched to them by orthology.
Class: Metabolism > Carbohydrate metabolism

Isoleucine biosynthesis, pyruvate => 2-oxobutanoate (module M00535, partly present)
1. Pyruvate => (R)-2-Methylmalate. Reaction R07399. No gene is listed for this step.
2. (R)-2-Methylmalate <=> 2-Methylmaleate. (R)-2-Methylmalate <=> 2-Methylmaleate + H2O (R03896, EC 4.2.1.35). Catalysed by 3-isopropylmalate/(R)-2-methylmalate dehydratase large subunit: leuC (ERJ70_07775); 3-isopropylmalate/(R)-2-methylmalate dehydratase small subunit: leuD (ERJ70_07770).
3. 2-Methylmaleate <=> D-erythro-3-Methylmalate. 2-Methylmaleate + H2O <=> D-erythro-3-Methylmalate (R03898, EC 4.2.1.35). Catalysed by 3-isopropylmalate/(R)-2-methylmalate dehydratase large subunit: leuC; 3-isopropylmalate/(R)-2-methylmalate dehydratase small subunit: leuD.
4. D-erythro-3-Methylmalate <=> 2-Oxobutanoate. 2-Oxobutanoate + CO2 + NADH + H+ <=> D-erythro-3-Methylmalate + NAD+ (R00994, EC 1.1.1.85). Catalysed by 3-isopropylmalate dehydrogenase: leuB (ERJ70_07780).

Further reactions
  Pyruvate => (S)-2-Acetolactate. (S)-2-Acetolactate + CO2 <=> 2 Pyruvate (R00226, EC 2.2.1.6). Catalysed by acetolactate synthase I/II/III large subunit: ERJ70_03285, ilvB (ERJ70_07800); acetolactate synthase I/III small subunit: ilvN (ERJ70_07795).
  Itaconate <=> Itaconyl-CoA. ATP + Itaconate + CoA <=> ADP + Orthophosphate + Itaconyl-CoA (R02404, EC 6.2.1.5). Catalysed by succinyl-CoA synthetase alpha subunit: sucD (ERJ70_08850); succinyl-CoA synthetase beta subunit: sucC (ERJ70_08845).
